# arthrogryposis multiplex congenita-1

Organism: Mus musculus
Source: Rat Genome Database disease ontology annotations
Evidence codes: ISO sequence orthology

An arthrogryposis multiplex congenita that has material basis in homozygous or compound heterozygous mutation in the LGI4 gene on chromosome 19q13.

Genes annotated directly (1):
- Lgi4 (leucine-rich repeat LGI family, member 4): ISO from OMIM; ISO from ClinVar PMID:25741868

Identifier: DOID:0080978
Synonyms: AMC1; AMCNMY; LGI4-RELATED CONDITION; neurogenic arthrogryposis multiplex congenita 1, with myelin defect; neurogenic arthrogryposis multiplex congenita, with myelin defect
Parent terms: is a arthrogryposis multiplex congenita
